Organism: Tetrasphaera HKS02, genome GCF_009707485.1 (Actinomycetota); 17 of 24 orthologous groups of one pathway present.

- CysG, Uroporphyrinogen-III C-methyltransferase (COG0007; EC 2.1.1.107): GKE56_RS04210 (WP_154683475.1, 421 aa), GKE56_RS09845 (WP_154684399.1, 328 aa), GKE56_RS11050 (WP_154685747.1, 510 aa)
- CobF, Precorrin-2 methylase (COG2243; EC 2.1.1.130): GKE56_RS09785 (WP_154684388.1, 270 aa), GKE56_RS09805 (WP_154684392.1, 522 aa)
- CobJ, Precorrin-3B methylase (COG1010; EC 2.1.1.131): GKE56_RS09805 (WP_154684392.1, 522 aa)
- CobM, Precorrin-4 methylase (COG2875; EC 2.1.1.133;EC 2.1.1.271): GKE56_RS09815 (WP_154684394.1, 253 aa)
- CobK, Precorrin-6x reductase (COG2099; EC 1.3.1.54): GKE56_RS09870 (WP_154684402.1, 261 aa)
- CobL, Precorrin-6B methylase 1 (COG2241; EC 2.1.1.132): GKE56_RS09820 (WP_230208880.1, 404 aa)
- CobL, Precorrin-6B methylase 2 (COG2242; EC 2.1.1.132): GKE56_RS09820 (WP_230208880.1, 404 aa)
- CobH, Precorrin-8X methylmutase CbiC/CobH (COG2082; EC 5.4.99.61): GKE56_RS09800 (WP_154684391.1, 234 aa)
- CobN, Cobalamin biosynthesis protein CobN, Mg-chelatase (COG1429; EC 6.6.1.2): GKE56_RS09790 (WP_154684389.1, 1213 aa)
- BtuR, ATP:corrinoid adenosyltransferase (COG2109; EC 2.5.1.17): GKE56_RS09830 (WP_154684396.1, 204 aa)
- PduO, Cob(II)alamin adenosyltransferase (COG2096; EC 2.5.1.17): GKE56_RS08450 (WP_154684168.1, 207 aa)
- CobQ, Cobyric acid synthase (COG1492; EC 6.3.5.10): GKE56_RS09780 (WP_154684387.1, 480 aa)
- CbiB, Cobalamin biosynthesis protein CobD/CbiB (COG1270; EC 6.3.1.10): GKE56_RS09865 (WP_230208885.1, 322 aa)
- CobU, Adenosyl cobinamide kinase/adenosyl cobinamide phosphate guanylyltransferase (COG2087; EC 2.7.7.62;EC 2.7.1.156): GKE56_RS09860 (WP_154684401.1, 176 aa)
- CobS, Cobalamin synthase CobS (adenosylcobinamide-GDP ribazoletransferase) (COG0368; EC 2.7.8.26): GKE56_RS09855 (WP_230208884.1, 232 aa)
- SirB, Sirohydrochlorin ferrochelatase (COG2138; EC 4.99.1.3): GKE56_RS04215 (WP_195908235.1, 234 aa)
- CobT, NaMN:DMB phosphoribosyltransferase (COG2038; EC 2.4.2.21): GKE56_RS09850 (WP_154684400.1, 355 aa)
Not found in this genome: CobB (COG1797), CobT2 (COG4547), CobY (COG2266), CbiK (COG4822), CbiG (COG2073), CbiD (COG1903), CbiZ (COG1865)

Pathway or system: Cobalamine/B12 biosynthesis.
